Transport reactions in Heterocephalus glaber (part 13 of 19)
Subsystem of 10181 (GEMsforTrophicLevels), a genome-scale metabolic model of Heterocephalus glaber. It holds 4082 reactions and 628 genes.

- glycophosphatidylinositol-(GPI)-anchored-protein-precursor [cytosol] <=> glycophosphatidylinositol-(GPI)-anchored-protein-precursor [extracellular]. HMR_9731, no gene assigned.
- 10-formyl-THF [cytosol] <=> 10-formyl-THF [mitochondria]. 10-Formyltetrahydrofolate Mitochondrial Transport via Diffusion, no gene assigned. PMID 11375437.
- 5-hydroxy-L-tryptophan [cytosol] + ATP [cytosol] + H2O [cytosol] => 5-hydroxy-L-tryptophan [extracellular] + ADP [cytosol] + H+ [cytosol] + Pi [cytosol]. 5-Hydroxy-L-Tryptophan Secretion via Secretory Vesicle (ATP Driven) (EC 1.13.11.52), encoded by Slc18a1 or Slc18a2. PMID 12827358, 15383652.
- provitamin D3 [endoplasmic reticulum] <=> provitamin D3 [cytosol]. Cholesterol Precursor Intracellular Transport, no gene assigned.
- ATP [cytosol] + H2O [cytosol] + provitamin D3 [cytosol] => ADP [cytosol] + H+ [cytosol] + Pi [cytosol] + provitamin D3 [extracellular]. Transport of Cholesta-5, 7-Dien-3Beta-Ol, Active Transport (EC 3.1.1.4), no gene assigned.
- provitamin D3 [cytosol] <=> provitamin D3 [extracellular]. Transport of Cholesta-5, 7-Dien-3Beta-Ol, Diffusion (EC 3.1.1.4), no gene assigned.
- acetyl-CoA [cytosol] <=> acetyl-CoA [endoplasmic reticulum]. Acetyl Coenzyme A Transport, encoded by Slc33a1.
- (7Z,10Z,13Z,16Z)-docosatetraenoyl-CoA [cytosol] <=> (7Z,10Z,13Z,16Z)-docosatetraenoyl-CoA [peroxisome]. Fatty Acid Intracellular Transport, no gene assigned.
- adrenaline [cytosol] + ATP [cytosol] + H2O [cytosol] => ADP [cytosol] + adrenaline [extracellular] + H+ [cytosol] + Pi [cytosol]. Adrenaline Secretion via Secretory Vesicle (ATP Driven), encoded by Slc18a1 or Slc18a2. PMID 12827358, 15383652.
- ATP [cytosol] + H2O [cytosol] => ADP [cytosol] + H+ [lysosome] + Pi [cytosol]. V-Type ATPase, H+ Transporting, Lysosomal (EC 3.6.3.14), encoded by (((Atp6v0c or ENSHGLG00000014002) and Atp6v0b and Atp6v0d2 and Atp6v0a2 and Atp6v0e1) or ((Atp6v0c or ENSHGLG00000014002) and (Atp6v0d1 or ENSHGLG00000013737) and Atp6v0b and Atp6v0a4 and Atp6v0e1) or ((Atp6v0c or ENSHGLG00000014002) and Atp6v0b and Atp6v0d2 and Atp6v0e1 and Atp6v0a1) or ((Atp6v0c or ENSHGLG00000014002) and (Atp6v0d1 or ENSHGLG00000013737) and Atp6v0b and Atp6v0e1 and Atp6v0a1) or ((Atp6v0c or ENSHGLG00000014002) and (Atp6v0d1 or ENSHGLG00000013737) and Atp6v0b and Atp6v0e1 and Tcirg1) or ((Atp6v0c or ENSHGLG00000014002) and (Atp6v0d1 or ENSHGLG00000013737) and Atp6v0b and Atp6v0a2 and Atp6v0e1) or ((Atp6v0c or ENSHGLG00000014002) and Atp6v0b and Atp6v0d2 and Atp6v0e1 and Tcirg1) or ((Atp6v0c or ENSHGLG00000014002) and Atp6v0b and Atp6v0a4 and Atp6v0d2 and Atp6v0e1)) and (((Atp6v1d or ENSHGLG00000021341) and (ENSHGLG00000010754 or ENSHGLG00000012241 or ENSHGLG00000013017) and (Atp6v1f or LOC101702477) and (ENSHGLG00000003704 or Atp6v1c1) and ENSHGLG00000002156 and Atp6v1b1 and Atp6v1h) or ((Atp6v1d or ENSHGLG00000021341) and (ENSHGLG00000010754 or ENSHGLG00000012241 or ENSHGLG00000013017) and (Atp6v1f or LOC101702477) and Atp6v1c2 and ENSHGLG00000002156 and Atp6v1b2 and Atp6v1h) or ((Atp6v1d or ENSHGLG00000021341) and (ENSHGLG00000010754 or ENSHGLG00000012241 or ENSHGLG00000013017) and (Atp6v1f or LOC101702477) and (ENSHGLG00000003704 or Atp6v1c1) and ENSHGLG00000002156 and Atp6v1b2 and Atp6v1e1 and Atp6v1h) or ((Atp6v1d or ENSHGLG00000021341) and (ENSHGLG00000010754 or ENSHGLG00000012241 or ENSHGLG00000013017) and (Atp6v1f or LOC101702477) and (ENSHGLG00000003704 or Atp6v1c1) and ENSHGLG00000002156 and Atp6v1e1 and Atp6v1b1 and Atp6v1h) or ((Atp6v1d or ENSHGLG00000021341) and (ENSHGLG00000010754 or ENSHGLG00000012241 or ENSHGLG00000013017) and (Atp6v1f or LOC101702477) and (ENSHGLG00000003704 or Atp6v1c1) and Atp6v1b2 and Atp6v1g2 and Atp6v1h) or ((Atp6v1d or ENSHGLG00000021341) and (ENSHGLG00000010754 or ENSHGLG00000012241 or ENSHGLG00000013017) and (Atp6v1f or LOC101702477) and Atp6v1c2 and Atp6v1b2 and Atp6v1g2 and Atp6v1h) or ((Atp6v1d or ENSHGLG00000021341) and (ENSHGLG00000010754 or ENSHGLG00000012241 or ENSHGLG00000013017) and (Atp6v1f or LOC101702477) and (ENSHGLG00000003704 or Atp6v1c1) and Atp6v1b2 and Atp6v1e1 and Atp6v1g2 and Atp6v1h) or ((Atp6v1d or ENSHGLG00000021341) and (ENSHGLG00000010754 or ENSHGLG00000012241 or ENSHGLG00000013017) and (Atp6v1f or LOC101702477) and (ENSHGLG00000003704 or Atp6v1c1) and Atp6v1g3 and Atp6v1e1 and Atp6v1b1 and Atp6v1h) or ((Atp6v1d or ENSHGLG00000021341) and (ENSHGLG00000010754 or ENSHGLG00000012241 or ENSHGLG00000013017) and (Atp6v1f or LOC101702477) and Atp6v1c2 and Atp6v1g3 and Atp6v1b2 and Atp6v1h) or ((Atp6v1d or ENSHGLG00000021341) and (ENSHGLG00000010754 or ENSHGLG00000012241 or ENSHGLG00000013017) and (Atp6v1f or LOC101702477) and Atp6v1c2 and Atp6v1e1 and Atp6v1b1 and Atp6v1g2 and Atp6v1h) or ((Atp6v1d or ENSHGLG00000021341) and (ENSHGLG00000010754 or ENSHGLG00000012241 or ENSHGLG00000013017) and (Atp6v1f or LOC101702477) and Atp6v1c2 and Atp6v1b1 and Atp6v1g2 and Atp6v1h) or ((Atp6v1d or ENSHGLG00000021341) and (ENSHGLG00000010754 or ENSHGLG00000012241 or ENSHGLG00000013017) and (Atp6v1f or LOC101702477) and (ENSHGLG00000003704 or Atp6v1c1) and Atp6v1e1 and Atp6v1b1 and Atp6v1g2 and Atp6v1h) or ((Atp6v1d or ENSHGLG00000021341) and (ENSHGLG00000010754 or ENSHGLG00000012241 or ENSHGLG00000013017) and (Atp6v1f or LOC101702477) and (ENSHGLG00000003704 or Atp6v1c1) and Atp6v1g3 and Atp6v1b2 and Atp6v1h) or ((Atp6v1d or ENSHGLG00000021341) and (ENSHGLG00000010754 or ENSHGLG00000012241 or ENSHGLG00000013017) and (Atp6v1f or LOC101702477) and (ENSHGLG00000003704 or Atp6v1c1) and Atp6v1g3 and Atp6v1b2 and Atp6v1e1 and Atp6v1h) or ((Atp6v1d or ENSHGLG00000021341) and (ENSHGLG00000010754 or ENSHGLG00000012241 or ENSHGLG00000013017) and (Atp6v1f or LOC101702477) and (ENSHGLG00000003704 or Atp6v1c1) and Atp6v1b1 and Atp6v1g2 and Atp6v1h) or ((Atp6v1d or ENSHGLG00000021341) and (ENSHGLG00000010754 or ENSHGLG00000012241 or ENSHGLG00000013017) and (Atp6v1f or LOC101702477) and (ENSHGLG00000003704 or Atp6v1c1) and Atp6v1g3 and Atp6v1b1 and Atp6v1h) or ((Atp6v1d or ENSHGLG00000021341) and (ENSHGLG00000010754 or ENSHGLG00000012241 or ENSHGLG00000013017) and (Atp6v1f or LOC101702477) and Atp6v1c2 and Atp6v1g3 and Atp6v1b2 and Atp6v1e1 and Atp6v1h) or ((Atp6v1d or ENSHGLG00000021341) and (ENSHGLG00000010754 or ENSHGLG00000012241 or ENSHGLG00000013017) and (Atp6v1f or LOC101702477) and Atp6v1c2 and Atp6v1b2 and Atp6v1e1 and Atp6v1g2 and Atp6v1h) or ((Atp6v1d or ENSHGLG00000021341) and (ENSHGLG00000010754 or ENSHGLG00000012241 or ENSHGLG00000013017) and (Atp6v1f or LOC101702477) and Atp6v1c2 and Atp6v1g3 and Atp6v1e1 and Atp6v1b1 and Atp6v1h) or ((Atp6v1d or ENSHGLG00000021341) and (ENSHGLG00000010754 or ENSHGLG00000012241 or ENSHGLG00000013017) and (Atp6v1f or LOC101702477) and Atp6v1c2 and Atp6v1g3 and Atp6v1b1 and Atp6v1h) or ((Atp6v1d or ENSHGLG00000021341) and (ENSHGLG00000010754 or ENSHGLG00000012241 or ENSHGLG00000013017) and (Atp6v1f or LOC101702477) and Atp6v1c2 and ENSHGLG00000002156 and Atp6v1b1 and Atp6v1h) or ((Atp6v1d or ENSHGLG00000021341) and (ENSHGLG00000010754 or ENSHGLG00000012241 or ENSHGLG00000013017) and (Atp6v1f or LOC101702477) and Atp6v1c2 and ENSHGLG00000002156 and Atp6v1e1 and Atp6v1b1 and Atp6v1h) or ((Atp6v1d or ENSHGLG00000021341) and (ENSHGLG00000010754 or ENSHGLG00000012241 or ENSHGLG00000013017) and (Atp6v1f or LOC101702477) and Atp6v1c2 and ENSHGLG00000002156 and Atp6v1b2 and Atp6v1e1 and Atp6v1h) or ((Atp6v1d or ENSHGLG00000021341) and (ENSHGLG00000010754 or ENSHGLG00000012241 or ENSHGLG00000013017) and (Atp6v1f or LOC101702477) and (ENSHGLG00000003704 or Atp6v1c1) and ENSHGLG00000002156 and Atp6v1b2 and Atp6v1h)). PMID 10224039, 12628346.
- Beta-Tocopherol [extracellular] => Beta-Tocopherol [cytosol]. Beta-Tocopherol (Vit. E) Transport, no gene assigned.
- benzoate [extracellular] <=> benzoate [cytosol]. Benzoate Transport (Diffusion) (EC 3.5.1.6), no gene assigned.
- benzoate [cytosol] <=> benzoate [endoplasmic reticulum]. Benzene Transporter, Endoplasmic Reticulum, no gene assigned.
- benzoate [cytosol] <=> benzoate [mitochondria]. Intracellular Transport of Benzoate, no gene assigned.
- CDP-diacylglycerol-LD-PI pool [cytosol] <=> CDP-diacylglycerol-LD-PI pool [mitochondria]. Intracellular Transport (EC 1.1.1.197), no gene assigned.
- (7Z,10Z,13Z,16Z,19Z)-docosapentaenoyl-CoA [cytosol] <=> (7Z,10Z,13Z,16Z,19Z)-docosapentaenoyl-CoA [peroxisome]. Fatty Acid Intracellular Transport, no gene assigned.
- CO2 [nucleus] <=> CO2 [cytosol]. CO2 Nuclear Transport via Diffusion, no gene assigned.
- ceramide-1P pool [cytosol] <=> ceramide-1P pool [extracellular]. Crmp Hs Transport (EC 2.7.7.15), no gene assigned. PMID 15585321.
- 4,8-dimethylnonanoylcarnitine [peroxisome] <=> 4,8-dimethylnonanoylcarnitine [mitochondria]. Carnitine Transport Peroxisome to Mitochondria, no gene assigned. PMID 12814641, 15464416.
- 1,2-diacylglycerol-LD-TAG pool [endoplasmic reticulum] => 1,2-diacylglycerol-LD-TAG pool [cytosol]. Transport of Diacylglycerol, Endoplasmatic Reticulum (EC 3.5.4.4), no gene assigned.
- dihydrofolate [cytosol] <=> dihydrofolate [mitochondria]. Dihydrofolate Reversible Mitochondrial Transport (EC 2.8.2.2), no gene assigned. PMID 11375437.
- farnesyl-PP [peroxisome] <=> farnesyl-PP [cytosol]. Lipid, Flip-Flop Intracellular Transport (EC 6.3.2.17), no gene assigned. PMID 12840657.
- farnesyl-PP [cytosol] <=> farnesyl-PP [endoplasmic reticulum]. Transport of Farnesyl Diphosphate into the Endoplasmic Reticulum, no gene assigned.
- farnesyl-PP [peroxisome] <=> farnesyl-PP [endoplasmic reticulum]. Lipid, Flip-Flop Intracellular Transport (EC 6.3.2.17), no gene assigned. PMID 12121718, 12840657, 14713247.
- Ley Glycolipid [extracellular] <=> Ley Glycolipid [cytosol]. Blood Group Intracellular Transport, no gene assigned.
- Ley Glycolipid [Golgi apparatus] <=> Ley Glycolipid [cytosol]. Blood Group Intracellular Transport, no gene assigned.
- Leb Glycolipid [extracellular] <=> Leb Glycolipid [cytosol]. Blood Group Intracellular Transport, no gene assigned.
- Leb Glycolipid [Golgi apparatus] <=> Leb Glycolipid [cytosol]. Blood Group Intracellular Transport (EC 3.2.1.51), no gene assigned.
- Galactosyl Glucosyl Ceramide [cytosol] <=> Galactosyl Glucosyl Ceramide [Golgi apparatus]. Transport of Galactosyl Glucosyl Ceramide (EC 3.2.1.23), no gene assigned.
- Galactosyl Glucosyl Ceramide [cytosol] <=> Galactosyl Glucosyl Ceramide [lysosome]. Transport of Galactosyl Glucosyl Ceramide (EC 3.2.1.23), no gene assigned.
- GDP [cytosol] <=> GDP [Golgi apparatus]. Transport of Guanosine-5'-Diphosphate (EC 2.1.2.10), no gene assigned.
- (S)-Glycerate [cytosol] => (S)-Glycerate [extracellular]. Secretion of L-Glycerate (EC 1.2.3.5), no gene assigned. PMID 9604805.
- (2E)-hexadecenoyl-CoA [cytosol] <=> (2E)-hexadecenoyl-CoA [peroxisome]. Transport of Trans-Hexadec-2-Enoyl Coenzyme A, no gene assigned.
- ATP [cytosol] + H2O [cytosol] + K+ [extracellular] => ADP [cytosol] + H+ [extracellular] + K+ [cytosol] + Pi [cytosol]. H+/K+ Gastric/Non-Gastric P-ATPase And ABC ATPase (EC 3.6.3.10), encoded by Atp4b and Atp4a. PMID 2160952, 7900835.
- HMG-CoA [cytosol] <=> HMG-CoA [peroxisome]. Hydroxymethylglutaryl Coenzyme A Reversible Peroxisomal Transport, no gene assigned. PMID 14713247.
- 4-hydroxyretinoic acid [cytosol] <=> 4-hydroxyretinoic acid [nucleus]. 4-Hydroxyretinoic Acid Transport, Nuclear, no gene assigned. PMID 1503811.
- H+ [cytosol] <=> H+ [endoplasmic reticulum]. H Transporter, Endoplasmic Reticulum, no gene assigned.
- H+ [cytosol] <=> H+ [peroxisome]. H Transporter, Peroxisome, no gene assigned.
- hypoxanthine [lysosome] <=> hypoxanthine [cytosol]. Hypoxanthine Faciliated Transport from Lysosome, encoded by Slc29a3. PMID 12838422, 15701636, 2925670.
- hypoxanthine [cytosol] <=> hypoxanthine [extracellular]. HMR_4848, encoded by Slc29a2. PMID 12838422, 168203, 3728675, 8438778, 12006583, 14747464, 16595656, 17187757, 17279066, 6778226, 7479738, 7419607, 1260500.
- hypoxanthine [cytosol] => hypoxanthine [peroxisome]. HMR_8754, no gene assigned.
- inosine [lysosome] <=> inosine [cytosol]. Transport of Inosine, Faciliated, Lysosomal, encoded by Slc29a3. PMID 12838422, 15701636, 2925670.
- adenosine [cytosol] + inosine [extracellular] <=> adenosine [extracellular] + inosine [cytosol]. HMR_4844 (EC 2.3.1.85), encoded by Fasn. PMID 1550832, 8438778.
- adenosine [extracellular] + Na+ [extracellular] => adenosine [cytosol] + Na+ [cytosol]. HMR_4845, encoded by Slc28a1 or Slc28a2 or Slc28a3. PMID 12856181, 10772724.
- adenosine [cytosol] <=> adenosine [extracellular]. HMR_5032, encoded by Slc29a4 or Slc29a2 or Slc29a1. PMID 12838422, 12006583, 14747464, 16595656, 17187757, 17279066, 7479738.
- adenosine [extracellular] + 2 Na+ [extracellular] => adenosine [cytosol] + 2 Na+ [cytosol]. HMR_6355, encoded by Slc28a3. PMID 12856181.
- adenosine [cytosol] <=> adenosine [mitochondria]. HMR_5031, encoded by Slc29a1. PMID 12838422, 12006583, 14747464, 16595656, 17187757, 17279066, 7479738.
- adenosine [cytosol] <=> adenosine [lysosome]. HMR_7714, encoded by Slc29a3.
- adenosine [extracellular] + H+ [extracellular] <=> adenosine [cytosol] + H+ [cytosol]. Adenosine Transport Cnt3, encoded by Slc29a4 or Slc28a3.
- inosine [cytosol] <=> inosine [extracellular]. HMR_5042, encoded by Slc29a2 or Slc29a1. PMID 12838422, 12006583, 14747464, 16595656, 17187757, 17279066, 7479738.
- inosine [extracellular] + Na+ [extracellular] => inosine [cytosol] + Na+ [cytosol]. HMR_6353, encoded by Slc28a2 or Slc28a3. PMID 12856181, 10772724.
- inosine [cytosol] <=> inosine [mitochondria]. HMR_8910, encoded by Slc29a1.
- H+ [extracellular] + inosine [extracellular] <=> H+ [cytosol] + inosine [cytosol]. Inosine Transport in via Proton Symport, Reversible, encoded by Slc28a3.
- inosine [extracellular] + 2 Na+ [extracellular] => inosine [cytosol] + 2 Na+ [cytosol]. HMR_6357, encoded by Slc28a3. PMID 12856181.
- isopentenyl-pPP [endoplasmic reticulum] <=> isopentenyl-pPP [cytosol]. Isopentenyl Diphosphate Transport, Endoplasmatic Reticulum (EC 5.3.3.2), no gene assigned. PMID 11111079.
- isopentenyl-pPP [cytosol] <=> isopentenyl-pPP [peroxisome]. HMR_3948, no gene assigned.
- lactose [Golgi apparatus] => lactose [extracellular]. Lactose Transport from Golgi to Extracellular (Via Vesicle) (EC 1.14.13.9), no gene assigned.
- ATP [cytosol] + H2O [cytosol] + lipoic acid [extracellular] + Na+ [extracellular] => ADP [cytosol] + H+ [cytosol] + lipoic acid [cytosol] + Na+ [cytosol] + Pi [cytosol]. Transport of Lipoate  via Sodium Symport, encoded by Slc5a6. PMID 10329687, 10334869, 12646417, 15561972, 9516450.
- 2-lysolecithin pool [extracellular] <=> 2-lysolecithin pool [cytosol]. Lysophosphatidylcholine Transport, no gene assigned. PMID 9430701.
- 1-acylglycerol-3P pool [extracellular] <=> 1-acylglycerol-3P pool [cytosol]. Monoacylglycerol 2 Transport (EC 1.2.1.5), no gene assigned. PMID 10344773.
- Na+ [extracellular] <=> Na+ [cytosol]. Sodium Transport (Uniport), encoded by Slc5a5 or Slc5a1 or Slc5a3. PMID 10893432, 11024018, 11034615, 12679487, 12748858, 1372904, 15546855, 2490366, 7537337, 7789985, 8063771, 8559252, 8806637, 9341168.
- Na+ [cytosol] + NH4+ [extracellular] <=> Na+ [extracellular] + NH4+ [cytosol]. Sodium/Ammonium Proton Antiporter, encoded by Slc9a3 or Slc9a1 or Slc9a2. PMID 10444453, 12845533, 2536298, 2581505, 7631746, 8199403, 8595899.
- H+ [extracellular] + NH4+ [cytosol] <=> H+ [cytosol] + NH4+ [extracellular]. Transport of Ammonium ion via Proton Antiport (EC 2.7.4.6), encoded by Rhag or Rhbg. PMID 10444453, 11024028, 12920597, 1417776, 14966114, 15284342, 8595899.
- NH4+ [cytosol] <=> NH4+ [nucleus]. Transport of Ammonium ion, Nuclear, no gene assigned.
- NH4+ [cytosol] <=> NH4+ [peroxisome]. Transport of Ammonium ion, Peroxisomal (EC 2.7.4.6), no gene assigned.
- octanoyl-CoA [cytosol] <=> octanoyl-CoA [peroxisome]. Fatty Acid Intracellular Transport, no gene assigned.
- 4-oxo-13-cis-retinoate [cytosol] <=> 4-oxo-13-cis-retinoate [nucleus]. 4-Oxo-Retinoic Acid Transport, Nuclear, no gene assigned. PMID 1503811.
- 13-cis-oxo-retinoate [cytosol] <=> 13-cis-oxo-retinoate [nucleus]. 13-Cis-4-Oxo-Retinoic Acid Transport, Nuclear, no gene assigned. PMID 1503811.
- oxalate [peroxisome] => oxalate [cytosol]. Oxalate Transport Out of Peroxisome (EC 4.1.1.23), no gene assigned. PMID 15240345.
- phosphatidate-LD-TAG pool [cytosol] <=> phosphatidate-LD-TAG pool [endoplasmic reticulum]. Phosphatidate Scramblase, no gene assigned. PMID 10856717.
- phosphatidate-LD-TAG pool [cytosol] <=> phosphatidate-LD-TAG pool [Golgi apparatus]. Phosphatidate Scramblase, no gene assigned. PMID 10856717.
- phosphatidate-LD-TAG pool [cytosol] <=> phosphatidate-LD-TAG pool [nucleus]. Phosphatidate Transport, Nuclear, no gene assigned.
- ATP [cytosol] + H2O [cytosol] + PC-LD pool [mitochondria] => ADP [cytosol] + H+ [cytosol] + PC-LD pool [cytosol] + Pi [cytosol]. Phosphatidylcholine Flippase (EC 3.6.3.1), encoded by Atp10a. PMID 10856717, 11353404.
- ATP [cytosol] + H2O [cytosol] + PC-LD pool [cytosol] => ADP [cytosol] + H+ [cytosol] + PC-LD pool [extracellular] + Pi [cytosol]. HMR_0476, encoded by Abca1 or Abcb4. PMID 16858612.
- PC-LD pool [cytosol] <=> PC-LD pool [Golgi apparatus]. HMR_0734, no gene assigned.
- PC-LD pool [cytosol] => PC-LD pool [extracellular]. Transport of Phosphatidylcholine, no gene assigned.
- PC-LD pool [cytosol] <=> PC-LD pool [nucleus]. Phosphatidylcholine Scramblase, no gene assigned.
- Phytanate [extracellular] <=> Phytanate [cytosol]. Fatty Acid Transport via Diffusion (EC 1.14.99.1), no gene assigned.
- Pi [endoplasmic reticulum] <=> Pi [cytosol]. Phosphate Transport, Endoplasmic Reticulum, encoded by Slc37a4. PMID 11879177.
- Pi [cytosol] <=> Pi [peroxisome]. Phosphate Transporter, Peroxisome (EC 2.4.1.198), no gene assigned.
- 2(S)-pristanal [peroxisome] <=> 2(S)-pristanal [cytosol]. Transport of Pristanal, Peroxisomal, no gene assigned.
- pristanic acid [peroxisome] <=> pristanic acid [cytosol]. Transport of Pristanic Acid, Peroxisomal (EC 1.13.11.27), no gene assigned.
- ATP [cytosol] + H2O [cytosol] + pristanic acid [cytosol] => ADP [cytosol] + H+ [cytosol] + Pi [cytosol] + pristanic acid [extracellular]. Transport (ATP-Dependent) into Extracellular Space, no gene assigned. PMID 9831619, 5555776, 23104810.
- pyridoxamine-phosphate [cytosol] <=> pyridoxamine-phosphate [mitochondria]. Pyridoxamine 5'-Phosphate Transport via Diffusion, Mitochondrial, no gene assigned. PMID 6263901, 7174673.
- pyridoxal-phosphate [cytosol] <=> pyridoxal-phosphate [mitochondria]. Pyridoxal 5'-Phosphate Transport via Diffusion, Mitochondrial, no gene assigned. PMID 6263901, 7174673.
- 13-cis-retinoate [cytosol] <=> 13-cis-retinoate [nucleus]. 13-Cis-Retinoic Acid Transport, Nuclear (EC 2.4.2.2), no gene assigned. PMID 1503811.
- retinyl-ester [cytosol] => retinyl-ester [extracellular]. Fatty Acid Retinol Efflux, no gene assigned. PMID 1503811.
- Fatty Acid 9-Cis-Retinol [cytosol] => Fatty Acid 9-Cis-Retinol [extracellular]. Fatty Acid Retinol Efflux (9-Cis), no gene assigned. PMID 1503811.
- 4,8-Dimethylnonanoyl Coenzyme A [cytosol] <=> 4,8-Dimethylnonanoyl Coenzyme A [peroxisome]. Sterol Carrier Protein 2 (EC 1.5.1.10), encoded by Scp2. PMID 1703300.
- Protein-Linked Serine Or Threonine Residue (O-Glycosylation Site) [Golgi apparatus] <=> Protein-Linked Serine Or Threonine Residue (O-Glycosylation Site) [lysosome]. Ser/Thr Transport (from Golgi to Lysosome), no gene assigned. PMID 10811962, 11161786.
- 2 H2O [mitochondria] + thiamin-PP [cytosol] => 2 H2O [cytosol] + thiamin-PP [mitochondria]. Thiamine Diphosphate Transport in via Anion Antiport, Mitochondria, no gene assigned. PMID 12014993.
- 3 H2O [extracellular] + thiamin-PPP [cytosol] => 3 H2O [cytosol] + thiamin-PPP [extracellular]. Thiamine Triphosphate Transport in via Anion Antiport, encoded by Slc19a1. PMID 10542220, 14770311.
- (5Z,8Z,11Z,14Z,17Z)-eicosapentaenoyl-CoA [cytosol] <=> (5Z,8Z,11Z,14Z,17Z)-eicosapentaenoyl-CoA [peroxisome]. Fatty Acid Intracellular Transport, no gene assigned.
- 26-hydroxycholesterol [endoplasmic reticulum] <=> 26-hydroxycholesterol [mitochondria]. 27 Hydroxy Cholesterol Transport, no gene assigned.
- 26-hydroxycholesterol [mitochondria] <=> 26-hydroxycholesterol [cytosol]. Transport of 26-Hydroxycholesterol, Intracellular, no gene assigned.
- 26-hydroxycholesterol [cytosol] => 26-hydroxycholesterol [extracellular]. Transport of 26-Hydroxycholesterol, Extracellular Space, within Lipoproteins, no gene assigned. PMID 10998465.
- 5beta-cholestane-3alpha,7alpha-diol [cytosol] <=> 5beta-cholestane-3alpha,7alpha-diol [endoplasmic reticulum]. Lipid, Flip-Flop Intracellular Transport, no gene assigned. PMID 12840657.
- 7alpha,12alpha-dihydroxycholest-4-en-3-one [mitochondria] <=> 7alpha,12alpha-dihydroxycholest-4-en-3-one [endoplasmic reticulum]. Lipid, Flip-Flop Intracellular Transport, no gene assigned. PMID 12840657.
- 7alpha,12alpha-dihydroxycholest-4-en-3-one [endoplasmic reticulum] + ATP [endoplasmic reticulum] + H2O [endoplasmic reticulum] => 7alpha,12alpha-dihydroxycholest-4-en-3-one [cytosol] + ADP [endoplasmic reticulum] + H+ [endoplasmic reticulum] + Pi [endoplasmic reticulum]. HMR_1592, no gene assigned. PMID 12543708.
- 7alpha,12alpha-dihydroxycholest-4-en-3-one [cytosol] <=> 7alpha,12alpha-dihydroxycholest-4-en-3-one [endoplasmic reticulum]. HMR_1593, no gene assigned. PMID 12543708.
- 7alpha,12alpha-dihydroxycholest-4-en-3-one [cytosol] + ATP [cytosol] + H2O [cytosol] => ADP [cytosol] + H+ [cytosol] + Pi [cytosol] + 7alpha,12alpha-dihydroxycholest-4-en-3-one [extracellular]. Transport of 7Alpha, 12Alpha-Dihydroxycholest-4-En-3-One, Active Transport, encoded by Abcb11 or Abcc3. PMID 19498215.
- Cholesterol Ester [extracellular] <=> Cholesterol Ester [cytosol]. Cholesterol Ester Transporter, no gene assigned. PMID 12840657.
- cholest-5-ene-3beta,7alpha,24(S)-triol [endoplasmic reticulum] <=> cholest-5-ene-3beta,7alpha,24(S)-triol [cytosol]. 24 Trihydroxy Cholesterol Transport (EC 6.2.1.7), no gene assigned.
- cholest-5-ene-3beta,7alpha,24(S)-triol [cytosol] <=> cholest-5-ene-3beta,7alpha,24(S)-triol [extracellular]. 24 Trihydroxy Cholesterol Transport (EC 6.2.1.7), no gene assigned.
- cholest-5-ene-3beta,7alpha,25-triol [endoplasmic reticulum] <=> cholest-5-ene-3beta,7alpha,25-triol [cytosol]. 25 Trihydroxy Cholesterol Transport (EC 6.2.1.7), no gene assigned.
- cholest-5-ene-3beta,7alpha,25-triol [cytosol] <=> cholest-5-ene-3beta,7alpha,25-triol [extracellular]. 25 Trihydroxy Cholesterol Transport (EC 6.2.1.7), no gene assigned.
- cholest-5-ene-3beta,7alpha,27-triol [endoplasmic reticulum] <=> cholest-5-ene-3beta,7alpha,27-triol [cytosol]. 27 Trihydroxy Cholesterol Transport, no gene assigned.
- cholest-5-ene-3beta,7alpha,27-triol [cytosol] <=> cholest-5-ene-3beta,7alpha,27-triol [extracellular]. 27 Trihydroxy Cholesterol Transport, no gene assigned.
- arachidonate [lysosome] => arachidonate [endoplasmic reticulum]. Transport Reaction, no gene assigned. PMID 11023036, 12739169, 12856180, 12883891, 1554704, 18021224, 4553030, 793184, 8725559, 8781017.
- palmitate [lysosome] => palmitate [endoplasmic reticulum]. Transport Reaction, no gene assigned. PMID 11023036, 12739169, 12856180, 12883891, 1554704, 18021224, 4553030, 793184, 8725559, 8781017.
- stearidonic acid [lysosome] => stearidonic acid [endoplasmic reticulum]. Solute Carrier Family 27 (Fatty Acid Transporter), Member 5 Tcdb:4.C.1.1.5 Tcdb:4.C.1.1.8, encoded by Slc27a5. PMID 11023036, 12739169, 12856180, 12883891, 1554704, 18021224, 4553030, 793184, 8725559, 8781017.
- linoleate [lysosome] => linoleate [endoplasmic reticulum]. Vesicular Transport, no gene assigned. PMID 11023036, 12739169, 12856180, 12883891, 1554704, 18021224, 4553030, 793184, 8725559, 8781017.
- lanosterol [endoplasmic reticulum] => lanosterol [peroxisome]. Postulated Transport Reaction, no gene assigned. PMID 11023036, 12739169, 12856180, 12883891, 1554704, 18021224, 4553030, 793184, 8725559, 8781017.
- choloyl-CoA [endoplasmic reticulum] <=> choloyl-CoA [cytosol]. Postulated Transport Reaction, no gene assigned. PMID 10884298, 6469982.
- choloyl-CoA [cytosol] <=> choloyl-CoA [peroxisome]. HMR_1656, no gene assigned. PMID 10884298, 6469982.
- choloyl-CoA [cytosol] + H+ [inner mitochondria] => choloyl-CoA [mitochondria] + H+ [mitochondria]. HMR 7758, encoded by ENSHGLG00000016313 or ENSHGLG00000016351 or Dbi.
- 25(R)DHCA-CoA [endoplasmic reticulum] + ATP [endoplasmic reticulum] + H2O [endoplasmic reticulum] => 25(R)DHCA-CoA [peroxisome] + ADP [endoplasmic reticulum] + H+ [endoplasmic reticulum] + Pi [endoplasmic reticulum]. Postulated Transport Reaction, no gene assigned. PMID 12543708, 17034878.
- 25(R)THCA-CoA [endoplasmic reticulum] + ATP [endoplasmic reticulum] + H2O [endoplasmic reticulum] => 25(R)THCA-CoA [peroxisome] + ADP [endoplasmic reticulum] + H+ [endoplasmic reticulum] + Pi [endoplasmic reticulum]. Postulated Transport Reaction, no gene assigned. PMID 12543708, 17034878.
- ATP [peroxisome] + H2O [peroxisome] + taurocholate [peroxisome] => ADP [peroxisome] + H+ [peroxisome] + Pi [peroxisome] + taurocholate [extracellular]. Vesicular Transport, no gene assigned. PMID 12663868, 14716480, 15209530, 15297262, 1599411, 17416343, 9068608.
- 3alpha,7alpha-dihydroxy-5beta-cholest-24-enoyl-CoA [mitochondria] <=> 3alpha,7alpha-dihydroxy-5beta-cholest-24-enoyl-CoA [cytosol]. Postulated Transport Reaction, no gene assigned. PMID 10884298, 6469982.
- ATP [peroxisome] + H2O [peroxisome] + taurochenodeoxycholate [peroxisome] => ADP [peroxisome] + H+ [peroxisome] + Pi [peroxisome] + taurochenodeoxycholate [extracellular]. Vesicular Transport, no gene assigned. PMID 15297262, 17416343.
- gamma-linolenate [lysosome] => gamma-linolenate [endoplasmic reticulum]. Vesicular Transport (EC 3.1.1.13), no gene assigned. PMID 11023036, 12739169, 12856180, 12883891, 1554704, 18021224, 4553030, 793184, 8725559, 8781017.
- oleate [lysosome] => oleate [endoplasmic reticulum]. Vesicular Transport (EC 3.1.1.13), no gene assigned. PMID 11023036, 12739169, 12856180, 12883891, 1554704, 18021224, 4553030, 793184, 8725559, 8781017.
- palmitolate [lysosome] => palmitolate [endoplasmic reticulum]. Vesicular Transport (EC 3.1.1.13), no gene assigned. PMID 11023036, 12739169, 12856180, 12883891, 1554704, 18021224, 4553030, 793184, 8725559, 8781017.
- linolenate [lysosome] => linolenate [endoplasmic reticulum]. Vesicular Transport, no gene assigned. PMID 11023036, 12739169, 12856180, 12883891, 1554704, 18021224, 4553030, 793184, 8725559, 8781017.
- dihomo-gamma-linolenate [lysosome] => dihomo-gamma-linolenate [endoplasmic reticulum]. Vesicular Transport, no gene assigned. PMID 11023036, 12739169, 12856180, 12883891, 1554704, 18021224, 4553030, 793184, 8725559, 8781017.
- formaldehyde [extracellular] <=> formaldehyde [cytosol]. Free Diffusion (EC 4.2.1.1), no gene assigned. PMID 10938543, 11493685, 12713833, 12747791, 14640555, 17259996, 17504134, 17826101, 7011879, 7672338.
- formaldehyde [cytosol] <=> formaldehyde [mitochondria]. HMR_8532, no gene assigned.
- formaldehyde [cytosol] <=> formaldehyde [peroxisome]. HMR 3867, no gene assigned.
- formaldehyde [cytosol] <=> formaldehyde [lysosome]. HMR_8531, no gene assigned.
- Pi [cytosol] => Pi [extracellular]. Facilitated Diffusion (EC 4.2.1.1), no gene assigned. PMID 10938543, 11493685, 12713833, 12747791, 14640555, 17259996, 17504134, 17826101, 7011879, 7672338.
- thioredoxin [cytosol] => thioredoxin [mitochondria]. Active Transport (EC 3.4.19.9), no gene assigned. PMID 12930836, 16288981, 911815.
- palmitoleoyl-CoA [cytosol] <=> palmitoleoyl-CoA [mitochondria]. Postulated Transport Reaction (EC 2.3.1.86), no gene assigned.
- ATP [cytosol] + H2O [cytosol] + Gm4-Pool [cytosol] => ADP [cytosol] + H+ [cytosol] + Pi [cytosol] + Gm4-Pool [extracellular]. ATP-Binding Cassette (ABC) Tcdb:3.A.1.211.1 (EC 1.3.1.27), encoded by Abca1. PMID 16858612.
- gamma-linolenoyl-CoA [cytosol] <=> gamma-linolenoyl-CoA [endoplasmic reticulum]. Utilized Transport, no gene assigned. PMID 10049700, 10574970, 11389679, 11557028, 11564694, 12824232, 12930836, 14574404, 16288981, 911815.
- dihomo-gamma-linolenoyl-CoA [cytosol] <=> dihomo-gamma-linolenoyl-CoA [endoplasmic reticulum]. Utilized Transport, no gene assigned. PMID 10049700, 10574970, 11389679, 11557028, 11564694, 12824232, 12930836, 14574404, 16288981, 911815.
- 1.5 Na+ [extracellular] + Pi [extracellular] <=> 1.5 Na+ [cytosol] + Pi [cytosol]. Phosphate Transport In/Out via Na+ Symporter, encoded by ENSHGLG00000010007 or Slc20a1 or Slc20a2. PMID 12759754.
- O-acetylcarnitine [peroxisome] <=> O-acetylcarnitine [cytosol]. Transport of Acetylcarnitine from Peroxisomes to Cytosol, encoded by Slc25a20.
- O-acetylcarnitine [cytosol] <=> O-acetylcarnitine [mitochondria]. O-Acetylcarnintine Transport into Mitochondria via Diffusion (EC 3.1.3.2), encoded by Slc25a20. PMID 14598172, 977593.
- Na+ [cytosol] + O-acetylcarnitine [cytosol] <=> Na+ [extracellular] + O-acetylcarnitine [extracellular]. Transport of O-Acetylcarnitine, encoded by ENSHGLG00000017486.
- O-acetylcarnitine [extracellular] <=> O-acetylcarnitine [cytosol]. Transport of Acetyl Carnitine, no gene assigned.
- 4,8-dimethylnonanoylcarnitine [peroxisome] <=> 4,8-dimethylnonanoylcarnitine [cytosol]. Transport of Dimethylnonanoylcarnitine from Peroxisomes to Cytosol, encoded by Slc25a20.
- (4Z,7Z,10Z,13Z,16Z)-docosapentaenoyl-CoA [cytosol] + ATP [cytosol] + H2O [cytosol] => (4Z,7Z,10Z,13Z,16Z)-docosapentaenoyl-CoA [peroxisome] + ADP [cytosol] + H+ [cytosol] + Pi [cytosol]. Transport of Docosapentenoylcoa into Peroxisomes., encoded by Abcd1 and Abcd2. PMID 18854420.
- ATP [cytosol] + H2O [cytosol] + 13-Docosenoyl Coenzyme A [cytosol] => ADP [cytosol] + H+ [cytosol] + Pi [cytosol] + 13-Docosenoyl Coenzyme A [peroxisome]. Transport of 13-Docosenoylcoa into Peroxisomes, encoded by Abcd1 and Abcd2. PMID 18854420.
- ATP [cytosol] + docosanoyl-CoA [cytosol] + H2O [cytosol] => ADP [cytosol] + docosanoyl-CoA [peroxisome] + H+ [cytosol] + Pi [cytosol]. Transport of Behenoylcoa into Peroxisomes, encoded by Abcd1 and Abcd2. PMID 18854420.
- (15Z)-tetracosenoyl-CoA [cytosol] + ATP [cytosol] + H2O [cytosol] => (15Z)-tetracosenoyl-CoA [peroxisome] + ADP [cytosol] + H+ [cytosol] + Pi [cytosol]. Transport of Nervonylcoa into Peroxisomes, encoded by Abcd1 and Abcd2. PMID 18854420.
- ATP [cytosol] + H2O [cytosol] + phytanoyl-CoA [cytosol] => ADP [cytosol] + H+ [cytosol] + phytanoyl-CoA [peroxisome] + Pi [cytosol]. Transport of Phytanoylcoa from Cytosol to Peroxisomes., encoded by Abcd3. PMID 11356164.
- (6Z,9Z,12Z,15Z)-octadecatetraenoyl-CoA [cytosol] + ATP [cytosol] + H2O [cytosol] => ADP [cytosol] + H+ [cytosol] + Pi [cytosol] + (6Z,9Z,12Z,15Z)-octadecatetraenoyl-CoA [peroxisome]. Transport of Stearidonylcoa into Peroxisomes., encoded by Abcd1.
- H+ [extracellular] + D-alanyl-D-alanine [extracellular] => H+ [cytosol] + D-alanyl-D-alanine [cytosol]. Transport of Alanylalanine by the Apical Pept1 Amino Acid Transporters, encoded by Slc15a1. PMID 7858848, 14965252, 14977407, 10330047.
- H+ [extracellular] + carnosine [extracellular] => carnosine [cytosol] + H+ [cytosol]. Transport of L-Carnosine by the Apical Pept1 Amino Acid Transporters, encoded by Slc15a1. PMID 7858848, 14965252, 14977407, 10330047.
- carnosine [extracellular] <=> carnosine [cytosol]. Transport of Carnosine, no gene assigned.
- carnosine [lysosome] => carnosine [cytosol]. Transport of L-Carnosine by Hpt3 Or Hpt4 Peptide Transporter, encoded by Slc15a4 or Slc15a3. PMID 16289537, 12905028, 17681807.
- Glycyl-Glycine [extracellular] => Glycyl-Glycine [cytosol]. Transport of Glycyl-Glycine by the Apical Pept1 Amino Acid Transporters, encoded by Slc15a1. PMID 7858848, 14965252, 14977407, 10330047.
- H+ [extracellular] + Glycyl-Phenylalanine [extracellular] => H+ [cytosol] + Glycyl-Phenylalanine [cytosol]. Transport of Glycylphenylalanine by the Apical Pept1 Amino Acid Transporters, encoded by Slc15a1. PMID 7858848, 14965252, 14977407, 10330047.
- H+ [extracellular] + Glycylsarcosine [extracellular] => H+ [cytosol] + Glycylsarcosine [cytosol]. Transport of Glycylsarcosine by the Apical Pept1 Amino Acid Transporters, encoded by Slc15a1. PMID 7858848, 14965252, 14977407, 10330047.
- H+ [lysosome] + histidine [lysosome] => H+ [cytosol] + histidine [cytosol]. Transport of L-Histidine by Hpt3 Or Hpt4 Peptide Transporters, encoded by Slc15a4 or Slc15a3. PMID 16289537, 12905028, 17681807.
- 2 5(S)-HPETE [cytosol] <=> 2 5(S)-HPETE [endoplasmic reticulum]. Transport of 5-HPETE into the Enterocytes, encoded by LOC101716348 or ENSHGLG00000014580 or LOC101716705. PMID 9555061, 9054409, 9082452.
- H+ [extracellular] + Leucyl-Glycine [extracellular] => H+ [cytosol] + Leucyl-Glycine [cytosol]. Transport of Leucylglycine by the Apical Pept1 Amino Acid Transporters, encoded by Slc15a1. PMID 7858848, 14965252, 14977407, 10330047.
- alpha-tocopherol [cytosol] + ATP [cytosol] + H2O [cytosol] => ADP [cytosol] + alpha-tocopherol [extracellular] + H+ [cytosol] + Pi [cytosol]. Efflux of Alpha-Tocopherol into the Lyphatics in Chylomicrons, encoded by Abca1. PMID 15213020, 17320165.
- D-3-amino-isobutanoate [cytosol] <=> D-3-amino-isobutanoate [mitochondria]. Transport of 3Aib_D into Mitochondria, no gene assigned.
- SAH [mitochondria] <=> SAH [cytosol]. Diffusion of S-Adenosyl-L-Homocysteine, no gene assigned. PMID 8283303.
- ubiquinone [extracellular] <=> ubiquinone [cytosol]. Transport of Q10, no gene assigned.
- dATP [cytosol] => dATP [mitochondria]. Transport of dATP into Mitochondria, no gene assigned. PMID 16816105, 17403938.
- dCTP [cytosol] => dCTP [mitochondria]. Transport of dCTP into Mitochondria, no gene assigned. PMID 16816105, 17403938.
- dGTP [cytosol] => dGTP [mitochondria]. Transport of dGTP into Mitochondria, no gene assigned. PMID 16816105, 17403938.
- DHAP [mitochondria] => DHAP [cytosol]. Transport of Dihydroxyacetone Phosphate into Cytosol, no gene assigned.
- DHAP [cytosol] <=> DHAP [peroxisome]. HMR_4393, no gene assigned. PMID 17045662.
- DHAP [extracellular] <=> DHAP [cytosol]. Transport of Dihydroxyacetone Phosphate, no gene assigned.
- dTTP [cytosol] => dTTP [mitochondria]. Transport of dTTP into Mitochondria, no gene assigned. PMID 16816105, 17403938.
- H2O + FMN => Pi + riboflavin in the extracellular. Acid Phosphatase (FMN), Extracellular, encoded by ENSHGLG00000000178 or LOC101696726 or LOC101697098 or Alpi.
- riboflavin [cytosol] <=> riboflavin [extracellular]. HMR_6505, no gene assigned.
- ATP [cytosol] + H2O [cytosol] + riboflavin [extracellular] => ADP [cytosol] + H+ [cytosol] + Pi [cytosol] + riboflavin [cytosol]. HMR_8730, encoded by Slc52a3.
- ATP [cytosol] + H2O [cytosol] + riboflavin [cytosol] => ADP [cytosol] + H+ [cytosol] + Pi [cytosol] + riboflavin [extracellular]. Secretion of Riboflavin, encoded by ENSHGLG00000005499. PMID 21854757, 20463145.
- H+ [cytosol] + K+ [extracellular] <=> H+ [extracellular] + K+ [cytosol]. K Transport, no gene assigned.
- NAD+ [cytosol] <=> NAD+ [mitochondria]. Transport of NAD into Mitochondria, no gene assigned.
- H2O + pantetheine => pantothenate + cysteamine in the extracellular. (R)-Pantetheine Amidohydrolase (EC 3.5.1.92), no gene assigned.
- O2 + cysteamine => H+ + hypotaurine in the extracellular. Cysteamine:Oxygen Oxidoreductase, Extracellular (EC 1.13.11.19), no gene assigned.
- Na+ [extracellular] + pantothenate [extracellular] => Na+ [cytosol] + pantothenate [cytosol]. HMR_4721, encoded by Slc5a6. PMID 10334869, 12603856, 17024033, 9516450.
- pantothenate [cytosol] => pantothenate [extracellular]. Release of Pantothenate, no gene assigned. PMID 21749321.
- ATP [cytosol] + H2O [cytosol] + 2 Na+ [extracellular] + pantothenate [extracellular] => ADP [cytosol] + H+ [cytosol] + 2 Na+ [cytosol] + pantothenate [cytosol] + Pi [cytosol]. HMR_8930, encoded by Slc5a6.
- pantothenate [extracellular] <=> pantothenate [cytosol]. Transport of (R)-Pantothenate, no gene assigned.
- 2 Na+ [extracellular] + pantothenate [extracellular] => 2 Na+ [cytosol] + pantothenate [cytosol]. HMR_9607, encoded by Slc5a6.
- ATP [cytosol] + H2O [cytosol] + Na+ [extracellular] + pantothenate [extracellular] => ADP [cytosol] + H+ [cytosol] + Na+ [cytosol] + pantothenate [cytosol] + Pi [cytosol]. Pantothenate Sodium Symporter Ii, encoded by Slc5a6. PMID 10329687, 10334869, 12646417, 15561972, 9516450.
- PPi [cytosol] <=> PPi [mitochondria]. Diphopshate Transporter, Mitochondrial, no gene assigned.
- ATP + H+ + phosphopantetheine <=> PPi + dephospho-CoA in the extracellular. Phosphopantetheine Adenylyltransferase, Extracellular (EC 2.7.7.3), no gene assigned.
- ubiquinol [cytosol] <=> ubiquinol [extracellular]. Transport of Ubiquinol into Lymph, no gene assigned. PMID 17482886.
- S-Sulfo-L-Cysteine [cytosol] <=> S-Sulfo-L-Cysteine [extracellular]. Secretion of Sulfocysteine into Extracellular Space, no gene assigned. PMID 2621485.
- ubiquinol [mitochondria] <=> ubiquinol [cytosol]. Transport of Ubiquinol into Cytosol, no gene assigned.
- ubiquinone [cytosol] <=> ubiquinone [mitochondria]. Transport of Ubiquinone into Mitochondria, no gene assigned.
- 4-hydroxyphenylpyruvate [extracellular] <=> 4-hydroxyphenylpyruvate [cytosol]. Transport of 3- (4-Hydroxyphenyl)Pyruvate, no gene assigned.
- 4-hydroxyphenylpyruvate [cytosol] + H+ [cytosol] <=> 4-hydroxyphenylpyruvate [mitochondria] + H+ [mitochondria]. HMR_6781, no gene assigned.
- 3-methyl-2-oxobutyrate [extracellular] <=> 3-methyl-2-oxobutyrate [cytosol]. Transport of 3-Methyl-2-Oxobutanoate, no gene assigned.
- 3-methyl-2-oxobutyrate [cytosol] <=> 3-methyl-2-oxobutyrate [mitochondria]. HMR_3746, no gene assigned.
- 3-methyl-2-oxobutyrate [cytosol] + H+ [cytosol] => 3-methyl-2-oxobutyrate [mitochondria] + H+ [mitochondria]. 3-Methyl-2-Oxobutanoate Mitochondrial Transport via Proton Symport, no gene assigned. PMID 8428987.